RNA biosynthesis > RNA polymerase II-dependent transcription > transcription co-activation > MEDIATOR complex > tail module
Tarenaya hassleriana, MapMan bin assignment (PLAZA 5.0)

Identifier: 15.3.4.4.3
Parent bin: RNA biosynthesis > RNA polymerase II-dependent transcription > transcription co-activation > MEDIATOR complex
Child terms with annotated genes: RNA biosynthesis > RNA polymerase II-dependent transcription > transcription co-activation > MEDIATOR complex > tail module > component MED2/MED29/MED32 (1); RNA biosynthesis > RNA polymerase II-dependent transcription > transcription co-activation > MEDIATOR complex > tail module > component MED3/MED27 (1); RNA biosynthesis > RNA polymerase II-dependent transcription > transcription co-activation > MEDIATOR complex > tail module > component MED5/MED24/MED33 (4); RNA biosynthesis > RNA polymerase II-dependent transcription > transcription co-activation > MEDIATOR complex > tail module > component MED14 (2); RNA biosynthesis > RNA polymerase II-dependent transcription > transcription co-activation > MEDIATOR complex > tail module > component MED15 (3); RNA biosynthesis > RNA polymerase II-dependent transcription > transcription co-activation > MEDIATOR complex > tail module > component MED16 (2); RNA biosynthesis > RNA polymerase II-dependent transcription > transcription co-activation > MEDIATOR complex > tail module > component MED23 (1)

RNA biosynthesis > RNA polymerase II-dependent transcription > transcription co-activation > MEDIATOR complex > tail module > component MED2/MED29/MED32 (1):
THA.LOC104823526

RNA biosynthesis > RNA polymerase II-dependent transcription > transcription co-activation > MEDIATOR complex > tail module > component MED3/MED27 (1):
- THA.LOC104816617

RNA biosynthesis > RNA polymerase II-dependent transcription > transcription co-activation > MEDIATOR complex > tail module > component MED5/MED24/MED33 (4):
- THA.LOC104802225
- THA.LOC104804769
- THA.LOC104808660
- THA.LOC104812792

RNA biosynthesis > RNA polymerase II-dependent transcription > transcription co-activation > MEDIATOR complex > tail module > component MED14 (2):
- THA.LOC104818630
- THA.LOC104821672

RNA biosynthesis > RNA polymerase II-dependent transcription > transcription co-activation > MEDIATOR complex > tail module > component MED15 (3):
- THA.LOC104805520
- THA.LOC104808194
- THA.LOC104822786

RNA biosynthesis > RNA polymerase II-dependent transcription > transcription co-activation > MEDIATOR complex > tail module > component MED16 (2):
THA.LOC104812899 THA.LOC104806291

RNA biosynthesis > RNA polymerase II-dependent transcription > transcription co-activation > MEDIATOR complex > tail module > component MED23 (1):
- THA.LOC104822992
